A KEGG organism pathway
Organism: Vibrio scophthalmi (Prokaryotes > Bacteria > other Gammaproteobacteria > Vibrio)
The steps and any description are KEGG's general ones. This genome's genes are matched to them by orthology.

[Reactions]
5-Carboxy-2-pentenoyl-CoA => (3S)-3-Hydroxyadipyl-CoA. 5-Carboxy-2-pentenoyl-CoA + H2O <=> (3S)-3-Hydroxyadipyl-CoA (R06942, EC 4.2.1.17). Catalysed by 3-hydroxyacyl-CoA dehydrogenase / enoyl-CoA hydratase / 3-hydroxybutyryl-CoA epimerase: fadJ (VSVS12_02230); 3-hydroxyacyl-CoA dehydrogenase / enoyl-CoA hydratase / 3-hydroxybutyryl-CoA epimerase / enoyl-CoA isomerase: fadB (VSVS12_00180).
(3S)-3-Hydroxyadipyl-CoA => 3-Oxoadipyl-CoA. (3S)-3-Hydroxyadipyl-CoA + NAD+ <=> 3-Oxoadipyl-CoA + NADH + H+ (R06941, EC 1.1.1.35). Catalysed by 3-hydroxyacyl-CoA dehydrogenase / enoyl-CoA hydratase / 3-hydroxybutyryl-CoA epimerase: fadJ; 3-hydroxyacyl-CoA dehydrogenase / enoyl-CoA hydratase / 3-hydroxybutyryl-CoA epimerase / enoyl-CoA isomerase: fadB.

Name of this pathway: Caprolactam degradation - Vibrio scophthalmi
KEGG pathway vsc00930
Class: Metabolism > Xenobiotics biodegradation and metabolism
